UMP biosynthesis via de novo pathway in Acetomicrobium hydrogeniformans ATCC BAA-1850

Class: Pyrimidine metabolism. Proteins placed by automatic annotation (unreviewed entries).

Sub-pathway: (S)-dihydroorotate from bicarbonate
Step 2 of 3: aspartate carbamoyltransferase (EC 2.1.3.2). Genes: pyrB (HMPREF1705_03214, A0A0T5XCG9)
  carbamoyl phosphate + L-aspartate = N-carbamoyl-L-aspartate + phosphate + H(+) [RHEA:20013]
Step 3 of 3: dihydroorotase (EC 3.5.2.3). Genes: pyrC (HMPREF1705_03215, A0A0T5XC79)
  (S)-dihydroorotate + H2O = N-carbamoyl-L-aspartate + H(+) [RHEA:24296]

Sub-pathway: UMP from orotate
Step 1 of 2: orotate phosphoribosyltransferase (EC 2.4.2.10). Genes: pyrE (HMPREF1705_03219, A0A0T5XC98)
  orotidine 5'-phosphate + diphosphate = orotate + 5-phospho-alpha-D-ribose 1-diphosphate [RHEA:10380]
Step 2 of 2: orotidine-5'-phosphate decarboxylase (EC 4.1.1.23). Genes: pyrF (HMPREF1705_03218, A0A0T5XC72)
  orotidine 5'-phosphate + H(+) = UMP + CO2 [RHEA:11596]

Not placed at a step:
Member. Genes: pyrD (HMPREF1705_03217, A0A0T5XE09)
  (S)-dihydroorotate + A = orotate + AH2 [RHEA:18073]
Other members. Genes: HMPREF1705_03474 (A0A0T5X7R3)
